Organism: Flagellimonas sediminis. Proteins placed by automatic annotation (unreviewed entries).

Sub-pathway: CDP-diacylglycerol from sn-glycerol 3-phosphate
Step 3 of 3: phosphatidate cytidylyltransferase (EC 2.7.7.41). Genes: GTK07_14690 (A0A6I5KVF4)
  a 1,2-diacyl-sn-glycero-3-phosphate + CTP + H(+) = a CDP-1,2-diacyl-sn-glycerol + diphosphate [RHEA:16229]

Pathway: CDP-diacylglycerol biosynthesis (phospholipid metabolism) in Flagellimonas sediminis.
